AMP biosynthesis via de novo pathway in Flagellimonas chongwuensis

Class: Purine metabolism. Proteins placed by automatic annotation (unreviewed entries).

Sub-pathway: AMP from IMP
Step 1 of 2: adenylosuccinate synthase (EC 6.3.4.4). Genes: purA (GUA46_10695, A0A850NCA9)
  IMP + L-aspartate + GTP = N(6)-(1,2-dicarboxyethyl)-AMP + GDP + phosphate + 2 H(+) [RHEA:15753]
Step 2 of 2: adenylosuccinate lyase (EC 4.3.2.2). Genes: purB (GUA46_09265, A0A850NBE8)
  (2S)-2-[5-amino-1-(5-phospho-beta-D-ribosyl)imidazole-4-carboxamido]succinate = 5-amino-1-(5-phospho-beta-D-ribosyl)imidazole-4-carboxamide + fumarate [RHEA:23920]
  N(6)-(1,2-dicarboxyethyl)-AMP = fumarate + AMP [RHEA:16853]
